Carbohydrate-active enzymes of one genome, by CAZy family (locus or protein name [GenBank protein]).
Glycoside Hydrolases (GH) in 38 proteins; GlycosylTransferases (GT) in 34 proteins; Carbohydrate Esterases (CE) in 3 proteins; Auxiliary Activitys (AA) in 1 proteins; Carbohydrate-Binding Modules (CBM) in 9 proteins

GH1 (7): LLE01_03340 [XJU48016.1]; LLE01_08015 [XJU46591.1]; LLE01_06195 [XJU48539.1]; LLE01_02115 [XJU47785.1]; LLE01_11025 [XJU47157.1]; LLE01_00100 (LacG) [XJU46345.1]; LLE01_11175 [XJU47184.1]
GH2 (1): LLE01_11585 [XJU47258.1]
GH3 (1): LLE01_03805 [XJU48102.1]
GH13 (5): LLE01_10225 [XJU47009.1]; LLE01_11195 [XJU48799.1]; LLE01_06145 [XJU48772.1]; LLE01_06155 [XJU48531.1]; LLE01_06160 [XJU48532.1]
GH18+CBM5 (1): LLE01_11425 [XJU47228.1]
GH20 (1): LLE01_11200 [XJU47188.1]
GH23 (1): LLE01_04420 [XJU48200.1]
GH25 (1): LLE01_09610 [XJU46899.1]
GH25+CBM50+CBM50 (1): LLE01_05570 [XJU48417.1]
GH38 (1): LLE01_11220 [XJU47192.1]
GH43+CBM91 (1): LLE01_11255 [XJU47196.1]
GH65 (2): LLE01_03405 [XJU48027.1]; LLE01_06165 [XJU48533.1]
GH73 (3): LLE01_04010 (fragment) [XJU48142.1]; LLE01_10810 [XJU47119.1]; LLE01_07200 [XJU48721.1]
GH73+CBM50+CBM50+CBM50 (2): LLE01_04015 (fragment) [XJU48143.1]; LLE01_02605 [XJU47879.1]
GH77 (1): LLE01_07400 [XJU46474.1]
GH85 (1): LLE01_11190 (fragment) [XJU47187.1]
GH92 (1): LLE01_11235 [XJU47194.1]
GH125 (1): LLE01_11225 [XJU48800.1]
GH170 (2): LLE01_02095 [XJU47781.1]; LLE01_09555 [XJU46888.1]
GHnc (2): LLE01_03685 [XJU48082.1]; LLE01_09150 [XJU46810.1]
GT2 (14): LLE01_02310 [XJU47824.1]; LLE01_02280 [XJU47818.1]; LLE01_04825 [XJU48272.1]; LLE01_00445 [XJU46367.1]; LLE01_10300 [XJU47024.1]; LLE01_00440 [XJU46366.1]; LLE01_02265 [XJU47815.1]; LLE01_08295 [XJU46644.1]; LLE01_02315 [XJU47825.1]; LLE01_02240 [XJU47810.1]; LLE01_01490 [XJU47671.1]; LLE01_11015 [XJU47155.1]; LLE01_00310 (fragment) [XJU46382.1]; LLE01_08930 [XJU46766.1]
GT4 (10): LLE01_12520 [XJU47434.1]; LLE01_02235 [XJU47809.1]; LLE01_00400 (fragment) [XJU46393.1]; LLE01_02300 [XJU47822.1]; LLE01_08530 (fragment) [XJU46690.1]; LLE01_00320 [XJU46384.1]; LLE01_11000 (Asp1) [XJU47153.1]; LLE01_08525 [XJU46689.1]; LLE01_11005 (Asp1) [XJU47154.1]; LLE01_12515 [XJU47433.1]
GT5 (1): LLE01_07415 (GlgA) [XJU46477.1]
GT28 (1): LLE01_06620 (MurG) [XJU48620.1]
GT32 (1): LLE01_00315 [XJU46383.1]
GT35 (1): LLE01_07420 [XJU46478.1]
GT51 (3): LLE01_03185 [XJU47987.1]; LLE01_04025 [XJU48145.1]; LLE01_12375 [XJU47407.1]
GT119 (3): LLE01_08340 [XJU46653.1]; LLE01_08395 [XJU46664.1]; LLE01_04770 [XJU48262.1]
CE4 (2): LLE01_07325 [XJU46459.1]; LLE01_02665 [XJU47889.1]
CE9 (1): LLE01_10665 (NagA) [XJU47091.1]
AA10 (1): LLE01_11430 [XJU47229.1]
CBM32 (1): LLE01_11185 [XJU47186.1]
CBM34+GH13 (1): LLE01_06140 [XJU48529.1]
CBM48+GH13 (1): LLE01_01700 [XJU47710.1]
CBM50 (1): LLE01_08500 [XJU46685.1]

Name of this entry: Lactococcus lactis subsp. lactis E.0.1.